Lipoprotein biosynthesis (signal peptide cleavage) in Helicobacter didelphidarum

Class: Protein modification. Proteins placed by automatic annotation (unreviewed entries).

Other members. Genes: lspA (CQA53_05810, A0A3D8IKU8)
